A KEGG organism pathway
Organism: Chiloscyllium plagiosum (whitespotted bambooshark) (Eukaryotes > Animals > other Vertebrates > Cartilaginous fishes)
Genes are placed on KEGG's reference pathway by orthology. The organism may not use every step.

## Reaction sequence 1
(1) Lactosylceramide => Lc3Cer. UDP-N-acetyl-D-glucosamine + Lactosylceramide <=> UDP + Lc3Cer (R05971, EC 2.4.1.206). Catalysed by beta-1,3-N-acetylglucosaminyltransferase 5: b3gnt5a (122555990).
(2) Lc3Cer => Lc4Cer. UDP-D-galactose + Lc3Cer <=> UDP + Lc4Cer (R06006, EC 2.4.1.86). Catalysed by beta-1,3-galactosyltransferase 5: 122547488, 122555389; beta-1,3-galactosyltransferase 1: b3galt1b (122551650); beta-1,3-galactosyltransferase 2: 122554565.

## Further reactions
* Lc3Cer => Paragloboside. UDP-D-galactose + Lc3Cer <=> UDP + Paragloboside (R05977, EC 2.4.1.275, 2.4.1.-). Catalysed by beta-1,4-galactosyltransferase 1: 122558311; beta-1,4-galactosyltransferase 2: b4galt2 (122554287), 122565438; beta-1,4-galactosyltransferase 3: 122550586; beta-1,4-galactosyltransferase 4: b4galt4 (122555032).
* Lc4Cer => 3'-isoLM1. CMP-N-acetylneuraminate + Lc4Cer <=> CMP + 3'-isoLM1 (R06153, EC 2.4.3.6). Catalysed by N-acetyllactosaminide alpha-2,3-sialyltransferase (sialyltransferase 6): 122554242; beta-galactoside alpha-2,3-sialyltransferase (sialyltransferase 4C): 122540528, 122540555, st3gal4 (122540747).
* Lc4Cer => IV2Fuc-Lc4Cer. GDP-L-fucose + Lc4Cer <=> GDP + IV2Fuc-Lc4Cer (R06156, EC 2.4.1.69). Catalysed by galactoside 2-L-fucosyltransferase 1/2: 122561471, 122539633.
* Lc4Cer => (Gal)3 (Glc)1 (GlcNAc)1 (Cer)1. UDP-D-galactose + Lc4Cer <=> UDP + G00038 (R06169, EC 2.4.1.87). Catalysed by N-acetyllactosaminide 3-alpha-galactosyltransferase: 122541425.
* (Gal)3 (Glc)1 (GlcNAc)1 (Cer)1 => Type IB glycolipid. GDP-L-fucose + G00038 <=> GDP + Type IB glycolipid (R06170, EC 2.4.1.69). Catalysed by galactoside 2-L-fucosyltransferase 1/2: 122561471, 122539633.
* Paragloboside => nLc5Cer. UDP-N-acetyl-D-glucosamine + Paragloboside <=> UDP + nLc5Cer (R05975, EC 2.4.1.149). Catalysed by N-acetyllactosaminide beta-1,3-N-acetylglucosaminyltransferase: 122544028, b3gnt2b (122557029); beta-1,3-N-acetylglucosaminyltransferase 3: 122565439; beta-1,3-N-acetylglucosaminyltransferase 4: 122562686, 122552626.
* nLc5Cer => nLc6Cer. UDP-D-galactose + nLc5Cer <=> UDP + nLc6Cer (R06033, EC 2.4.1.-). Catalysed by beta-1,4-galactosyltransferase 1: 122558311; beta-1,4-galactosyltransferase 3: 122550586; beta-1,4-galactosyltransferase 4: b4galt4.
* nLc6Cer => nLc7Cer. UDP-N-acetyl-D-glucosamine + nLc6Cer <=> UDP + nLc7Cer (R05974, EC 2.4.1.149). Catalysed by N-acetyllactosaminide beta-1,3-N-acetylglucosaminyltransferase: 122544028, b3gnt2b; beta-1,3-N-acetylglucosaminyltransferase 3: 122565439.
* nLc6Cer => VI2Fuc-nLc6. GDP-L-fucose + nLc6Cer <=> GDP + VI2Fuc-nLc6 (R06035, EC 2.4.1.69). Catalysed by galactoside 2-L-fucosyltransferase 1/2: 122561471, 122539633.
* VI2Fuc-nLc6 => (Gal)3 (Glc)1 (GlcNAc)2 (LFuc)2 (Cer)1. GDP-L-fucose + VI2Fuc-nLc6 <=> GDP + G00081 (R06076, EC 2.4.1.152). Catalysed by 4-galactosyl-N-acetylglucosaminide 3-alpha-L-fucosyltransferase: 122546605, 122546617, 122546648; galactoside alpha-1,3-fucosyltransferase 4: 122551134.
* (Gal)3 (Glc)1 (GlcNAc)2 (LFuc)2 (Cer)1 => Trifucosyl Lewis y. GDP-L-fucose + G00081 <=> GDP + Trifucosyl Lewis y (R06227, EC 2.4.1.152, 2.4.1.-). Catalysed by 4-galactosyl-N-acetylglucosaminide 3-alpha-L-fucosyltransferase: 122546605, 122546617, 122546648; galactoside alpha-1,3-fucosyltransferase 4: 122551134.
* nLc6Cer => VI3NeuAc-nLc6Cer. CMP-N-acetylneuraminate + nLc6Cer <=> CMP + VI3NeuAc-nLc6Cer (R06037, EC 2.4.3.6). Catalysed by N-acetyllactosaminide alpha-2,3-sialyltransferase (sialyltransferase 10): 122555294.
* nLc6Cer => V3Fuc-nLc6Cer. GDP-L-fucose + nLc6Cer <=> GDP + V3Fuc-nLc6Cer (R06038, EC 2.4.1.152, 2.4.1.-). Catalysed by 4-galactosyl-N-acetylglucosaminide 3-alpha-L-fucosyltransferase: 122546605, 122546617, 122546648; galactoside alpha-1,3-fucosyltransferase 4: 122551134.
* V3Fuc-nLc6Cer => V3Fuc,III3Fuc-nLc6Cer. GDP-L-fucose + V3Fuc-nLc6Cer <=> GDP + V3Fuc,III3Fuc-nLc6Cer (R06221, EC 2.4.1.152, 2.4.1.-). Catalysed by 4-galactosyl-N-acetylglucosaminide 3-alpha-L-fucosyltransferase: 122546605, 122546617, 122546648; galactoside alpha-1,3-fucosyltransferase 4: 122551134.
* nLc6Cer => (Gal)3 (Glc)1 (GlcNAc)3 (Cer)1. UDP-N-acetyl-D-glucosamine + nLc6Cer <=> UDP + G00077 (R06189, EC 2.4.1.150). Catalysed by N-acetyllactosaminide beta-1,6-N-acetylglucosaminyltransferase: 122564360.
* nLc6Cer => III3Fuc-nLc6Cer. GDP-L-fucose + nLc6Cer <=> GDP + III3Fuc-nLc6Cer (R06230, EC 2.4.1.152, 2.4.1.-). Catalysed by 4-galactosyl-N-acetylglucosaminide 3-alpha-L-fucosyltransferase: 122546605, 122546617, 122546648; galactoside alpha-1,3-fucosyltransferase 4: 122551134.
* Paragloboside => IV3Gala-nLc4-Cer. UDP-D-galactose + Paragloboside <=> UDP + IV3Gala-nLc4-Cer (R05978, EC 2.4.1.87). Catalysed by N-acetyllactosaminide 3-alpha-galactosyltransferase: 122541425.
* IV3Gala-nLc4-Cer => Type II B antigen. GDP-L-fucose + IV3Gala-nLc4-Cer <=> GDP + Type II B antigen (R06027, EC 2.4.1.-). Catalysed by galactoside 2-L-fucosyltransferase 1/2: 122561471, 122539633.
* Paragloboside => IV2Fuc-nLc4Cer. GDP-L-fucose + Paragloboside <=> GDP + IV2Fuc-nLc4Cer (R06024, EC 2.4.1.69). Catalysed by galactoside 2-L-fucosyltransferase 1/2: 122561471, 122539633.
* IV2Fuc-nLc4Cer => III3,IV2Fuc-nLc4Cer. GDP-L-fucose + IV2Fuc-nLc4Cer <=> GDP + III3,IV2Fuc-nLc4Cer (R06095, EC 2.4.1.152, 2.4.1.-). Catalysed by 4-galactosyl-N-acetylglucosaminide 3-alpha-L-fucosyltransferase: 122546605, 122546617, 122546648; galactoside alpha-1,3-fucosyltransferase 4: 122551134.
* Paragloboside => III3Fuc-nLc4Cer. GDP-L-fucose + Paragloboside <=> GDP + III3Fuc-nLc4Cer (R06025, EC 2.4.1.152, 2.4.1.-). Catalysed by 4-galactosyl-N-acetylglucosaminide 3-alpha-L-fucosyltransferase: 122546605, 122546617, 122546648; galactoside alpha-1,3-fucosyltransferase 4: 122551134.
* Paragloboside => Sialyl-3-paragloboside. CMP-N-acetylneuraminate + Paragloboside <=> CMP + Sialyl-3-paragloboside (R06026, EC 2.4.3.6). Catalysed by N-acetyllactosaminide alpha-2,3-sialyltransferase (sialyltransferase 10): 122555294.
* Sialyl-3-paragloboside => 3',8'-LD1. CMP-N-acetylneuraminate + Sialyl-3-paragloboside <=> CMP + 3',8'-LD1 (R06032, EC 2.4.3.8). Catalysed by alpha-N-acetylneuraminate alpha-2,8-sialyltransferase (sialyltransferase 8A): st8sia1 (122561586).
* Sialyl-3-paragloboside => IV3NeuAc,III3Fuc-nLc4Cer. GDP-L-fucose + Sialyl-3-paragloboside <=> GDP + IV3NeuAc,III3Fuc-nLc4Cer (R06075, EC 2.4.1.-). Catalysed by galactoside alpha-1,3-fucosyltransferase 4: 122551134; galactoside alpha-1,3-fucosyltransferase 7: fut7 (122564749).
* Sialyl-3-paragloboside => IV4GalNAcb-SPG ganglioside. Sialyl-3-paragloboside + UDP-N-acetyl-D-galactosamine <=> IV4GalNAcb-SPG ganglioside + UDP (R13169, EC 2.4.1.165). Catalysed by beta-1,4-N-acetylgalactosaminyltransferase 2: 122539634, 122539925, 122539926.
* Paragloboside => IV4Gala-nLc4-Cer. UDP-D-galactose + Paragloboside <=> UDP + IV4Gala-nLc4-Cer (R11375, EC 2.4.1.228). Catalysed by lactosylceramide 4-alpha-galactosyltransferase: 122559515.
* Gal-TypeIIA glycolipid => Type IIIH glycolipid. GDP-L-fucose + Gal-TypeIIA glycolipid <=> GDP + Type IIIH glycolipid (R06031, EC 2.4.1.69). Catalysed by galactoside 2-L-fucosyltransferase 1/2: 122561471, 122539633.
* nLc8Cer => (Gal)4 (Glc)1 (GlcNAc)3 (LFuc)1 (Cer)1. GDP-L-fucose + nLc8Cer <=> GDP + G00084 (R06039, EC 2.4.1.152, 2.4.1.-). Catalysed by 4-galactosyl-N-acetylglucosaminide 3-alpha-L-fucosyltransferase: 122546605, 122546617, 122546648; galactoside alpha-1,3-fucosyltransferase 4: 122551134.
* (Gal)4 (Glc)1 (GlcNAc)3 (LFuc)1 (Cer)1 => (Gal)4 (Glc)1 (GlcNAc)3 (LFuc)2 (Cer)1. GDP-L-fucose + G00084 <=> GDP + G00085 (R06222, EC 2.4.1.152, 2.4.1.-). Catalysed by 4-galactosyl-N-acetylglucosaminide 3-alpha-L-fucosyltransferase: 122546605, 122546617, 122546648; galactoside alpha-1,3-fucosyltransferase 4: 122551134.
* (Gal)4 (Glc)1 (GlcNAc)3 (LFuc)2 (Cer)1 => (Gal)4 (Glc)1 (GlcNAc)3 (LFuc)3 (Cer)1. GDP-L-fucose + G00085 <=> GDP + G00086 (R06224, EC 2.4.1.152, 2.4.1.-). Catalysed by 4-galactosyl-N-acetylglucosaminide 3-alpha-L-fucosyltransferase: 122546605, 122546617, 122546648; galactoside alpha-1,3-fucosyltransferase 4: 122551134.
* (Gal)4 (GalNAc)1 (Glc)1 (GlcNAc)2 (LFuc)1 (Cer)1 => (Gal)4 (GalNAc)1 (Glc)1 (GlcNAc)2 (LFuc)2 (Cer)1. GDP-L-fucose + G00073 <=> GDP + G00074 (R06041, EC 2.4.1.69). Catalysed by galactoside 2-L-fucosyltransferase 1/2: 122561471, 122539633.
* GDP-L-fucose + iso-nLc8Cer <=> GDP + Monofucosyllactoisooctaosylceramide (R06085, EC 2.4.1.69). Catalysed by galactoside 2-L-fucosyltransferase 1/2: 122561471, 122539633.
* GDP-L-fucose + Monofucosyllactoisooctaosylceramide <=> GDP + G00079 (R06086, EC 2.4.1.69). Catalysed by galactoside 2-L-fucosyltransferase 1/2: 122561471, 122539633.
* GDP-L-fucose + iso-nLc8Cer <=> GDP + Monofucosyllactoisooctaosylceramide (R06089, EC 2.4.1.69). Catalysed by galactoside 2-L-fucosyltransferase 1/2: 122561471, 122539633.
* GDP-L-fucose + Monofucosyllactoisooctaosylceramide <=> GDP + G00079 (R06090, EC 2.4.1.69). Catalysed by galactoside 2-L-fucosyltransferase 1/2: 122561471, 122539633.

## Compounds on the reference map, across all species
Lc3Cer; Lc4Cer; (Gal)3 (Glc)1 (GlcNAc)1 (Cer)1; Type IB glycolipid; BLeb glycolipid; Type IA glycolipid; ALeb glycolipid; IV2Fuc-Lc4Cer; IV2Fuc,III4Fuc-Lc4Cer; Fuc-Lc4Cer; 3'-isoLM1; Fuc-3'-isoLM1; Paragloboside; IV3Gala-nLc4-Cer; Type II B antigen; Type II A antigen; IV2Fuc-nLc4Cer; III3,IV2Fuc-nLc4Cer; Gal-TypeIIA glycolipid; Type IIIH glycolipid; Type IIIA glycolipid; III3Fuc-nLc4Cer; Sialyl-6-paragloboside; Sialyl-3-paragloboside; IV3NeuAc,III3Fuc-nLc4Cer; 3',8'-LD1; nLc5Cer; nLc6Cer; nLc7Cer; nLc8Cer; VI2Fuc-nLc6; (Gal)3 (GalNAc)1 (Glc)1 (GlcNAc)2 (LFuc)1 (Cer)1; (Gal)4 (GalNAc)1 (Glc)1 (GlcNAc)2 (LFuc)1 (Cer)1; (Gal)4 (GalNAc)1 (Glc)1 (GlcNAc)2 (LFuc)2 (Cer)1; Type IIIAb; III3Fuc-nLc6Cer; (Gal)3 (Glc)1 (GlcNAc)3 (Cer)1; iso-nLc8Cer; (Gal)4 (Glc)1 (GlcNAc)3 (LFuc)2 (Cer)1; (Gal)6 (Glc)1 (GlcNAc)3 (LFuc)2 (Cer)1; (Gal)3 (Glc)1 (GlcNAc)2 (LFuc)2 (Cer)1; Trifucosyl Lewis y; (Gal)4 (Glc)1 (GlcNAc)2 (LFuc)1 (Cer)1; (Gal)4 (Glc)1 (GlcNAc)3 (LFuc)1 (Cer)1; (Gal)4 (Glc)1 (GlcNAc)3 (LFuc)2 (Cer)1; (Gal)4 (Glc)1 (GlcNAc)3 (LFuc)3 (Cer)1; VI6NeuAc-nLc6Cer; VI3NeuAc-nLc6Cer; V3Fuc-nLc6Cer; V3Fuc,III3Fuc-nLc6Cer; (Gal)3 (Glc)1 (GlcNAc)2 (LFuc)1 (Neu5Ac)1 (Cer)1; Lactosylceramide; IV4Gala-nLc4-Cer; III3,IV2Fuca,IV3GalNAca-nLc4-Cer; IV4GalNAcb-SPG ganglioside; PX2; III3,IV2Fuca,IV3Gala-nLc4-Cer

This pathway is Glycosphingolipid biosynthesis - lacto and neolacto series - Chiloscyllium plagiosum (whitespotted bambooshark).
KEGG pathway cpla00601
Class: Metabolism > Glycan biosynthesis and metabolism

## Modules complete in this genome
* Glycosphingolipid biosynthesis, lacto-series, LacCer => Lc4Cer (M00070)
* Glycosphingolipid biosynthesis, neolacto-series, LacCer => nLc4Cer (M00071)

## Related pathways
* Sphingolipid metabolism
